Tricarboxylic acid cycle in Cyclobacterium qasimii

Class: Carbohydrate metabolism. Proteins placed by automatic annotation (unreviewed entries).

Sub-pathway: (S)-malate from fumarate
Step 1 of 1: fumarate hydratase (EC 4.2.1.2). Genes: fumC (CQA01_39640, A0A512CHA6)
  (S)-malate = fumarate + H2O [RHEA:12460]

Sub-pathway: isocitrate from oxaloacetate
Step 1 of 2: citrate synthase (unknown stereospecificity) (EC 2.3.3.16); citrate (Si)-synthase (EC 2.3.3.1). Genes: gltA (CQA01_07530, A0A512C7P1)
  oxaloacetate + acetyl-CoA + H2O = citrate + CoA + H(+) [RHEA:16845]
Step 2 of 2: aconitate hydratase (EC 4.2.1.3). Genes: acn (CQA01_12280, A0A512C915), acoA (CQA01_34020, A0A512CF79)
  citrate = D-threo-isocitrate [RHEA:10336]

Sub-pathway: succinate from succinyl-CoA (ligase route)
Step 1 of 1: succinate--CoA ligase (ADP-forming) (EC 6.2.1.5); succinate--CoA ligase (GDP-forming) (EC 6.2.1.4). Genes: sucD (CQA01_11500, A0A512C8T3), sucC (CQA01_28790, A0A512CDR2)
  succinate + ATP + CoA = succinyl-CoA + ADP + phosphate [RHEA:17661]
  GTP + succinate + CoA = succinyl-CoA + GDP + phosphate [RHEA:22120]
